Siroheme biosynthesis in Halorubrum xinjiangense

Class: Porphyrin-containing compound metabolism. Proteins placed by automatic annotation (unreviewed entries).

Sub-pathway: sirohydrochlorin from precorrin-2
Step 1 of 1: precorrin-2 dehydrogenase (EC 1.3.1.76). Genes: SAMN04488067_106197 (A0A1G7MTJ8)
  precorrin-2 + NAD(+) = sirohydrochlorin + NADH + 2 H(+) [RHEA:15613]
